MapMan bin: RNA processing > RNA surveillance > exosome complex > associated co-factor activities > SUPERKILLER (SKI) regulation complex > associated EXO9 interaction GTPase (SKI7)
Species: Vanilla planifolia
Database: MapMan bin assignment (PLAZA 5.0)
Identifier: 16.4.1.2.6.4
Parent bin: RNA processing > RNA surveillance > exosome complex > associated co-factor activities > SUPERKILLER (SKI) regulation complex

Genes assigned to this bin (2):
- HPP92_020873
- HPP92_028114
